Nitrogen metabolism in Trichoderma guizhouense

Class: Energy metabolism. Proteins placed by automatic annotation (unreviewed entries).

Member: glutamate synthase (NADH) (EC 1.4.1.14). Genes: A0O28_0095900 (A0A1T3CF57)
  2 L-glutamate + NAD(+) = L-glutamine + 2-oxoglutarate + NADH + H(+) [RHEA:13753]
